Pathway: Sulfur metabolism - Campylobacter gracilis
KEGG pathway cgra00920
Organism: Campylobacter gracilis (Prokaryotes > Bacteria > Campylobacterota > Campylobacter)
Genes are placed on KEGG's reference pathway by orthology. The organism may not use every step.
Class: Metabolism > Energy metabolism

Cysteine biosynthesis, serine => cysteine (module M00021, complete in this genome)
(1) L-Serine => O-Acetyl-L-serine. L-Serine + Acetyl-CoA <=> O-Acetyl-L-serine + CoA (R00586, EC 2.3.1.30). Catalysed by serine O-acetyltransferase: cysE (CGRAC_1211).
(2) O-Acetyl-L-serine + Hydrogen sulfide => L-Cysteine. O-Acetyl-L-serine + Hydrogen sulfide <=> L-Cysteine + Acetate (R00897, EC 2.5.1.47). Catalysed by cysteine synthase: cysK (CGRAC_1092).

Further reactions
Sulfate <=> Adenylyl sulfate. ATP + Sulfate <=> Diphosphate + Adenylyl sulfate (R00529, EC 2.7.7.4). Catalysed by sulfate adenylyltransferase: sat (CGRAC_1795).
Thiosulfate => Tetrathionate. 2 Thiosulfate + 2 Ferricytochrome c <=> Tetrathionate + 2 Ferrocytochrome c (R00029, EC 1.8.2.2). Catalysed by thiosulfate dehydrogenase: CGRAC_1216.
3'-Phosphoadenylyl sulfate => Adenylyl sulfate. 3'-Phosphoadenylyl sulfate + H2O <=> Adenylyl sulfate + Orthophosphate (R00508, EC 3.1.3.7). Catalysed by 3'(2'), 5'-bisphosphate nucleotidase: cysQ (CGRAC_0119).
Thiosulfate <=> Hydrogen sulfide + Sulfite. Thiosulfate + Menaquinol <=> Sulfite + Hydrogen sulfide + Menaquinone (R10149, EC 1.8.5.5). Catalysed by thiosulfate reductase / polysulfide reductase chain A: CGRAC_0560.
L-Homoserine => O-Succinyl-L-homoserine. Succinyl-CoA + L-Homoserine <=> CoA + O-Succinyl-L-homoserine (R01777, EC 2.3.1.46). Catalysed by homoserine O-acetyltransferase/O-succinyltransferase: metX (CGRAC_0668).

Modules complete in this genome
Cysteine biosynthesis, serine => cysteine (M00021)
